Organism: Histidinibacterium aquaticum. Proteins placed by automatic annotation (unreviewed entries).

Sub-pathway: IMP from hypoxanthine
Step 1 of 1: hypoxanthine phosphoribosyltransferase (EC 2.4.2.8). Genes: hpt (F3S47_06425, A0A5J5GMY0)
  GMP + diphosphate = guanine + 5-phospho-alpha-D-ribose 1-diphosphate [RHEA:25424]
  IMP + diphosphate = hypoxanthine + 5-phospho-alpha-D-ribose 1-diphosphate [RHEA:17973]

Pathway: IMP biosynthesis via salvage pathway (purine metabolism) in Histidinibacterium aquaticum.
